XMP biosynthesis via salvage pathway in Aeromonas diversa CDC 2478-85

Class: Purine metabolism. Proteins placed by automatic annotation (unreviewed entries).

Sub-pathway: XMP from xanthine
Step 1 of 1: xanthine phosphoribosyltransferase (EC 2.4.2.22); hypoxanthine phosphoribosyltransferase (EC 2.4.2.8). Genes: gpt (G114_03858, N9U4H2)
  XMP + diphosphate = xanthine + 5-phospho-alpha-D-ribose 1-diphosphate [RHEA:10800]
  IMP + diphosphate = hypoxanthine + 5-phospho-alpha-D-ribose 1-diphosphate [RHEA:17973]
  GMP + diphosphate = guanine + 5-phospho-alpha-D-ribose 1-diphosphate [RHEA:25424]
